A KEGG organism pathway
Organism: Pseudomonas brenneri (Prokaryotes > Bacteria > other Gammaproteobacteria > Pseudomonas)
Derived from the reference map by orthology, which does not show that the pathway is active here.

## Reaction sequence 1
1) Pyruvate + Thiamin diphosphate => 2-(alpha-Hydroxyethyl)thiamine diphosphate. Pyruvate + Thiamin diphosphate <=> 2-(alpha-Hydroxyethyl)thiamine diphosphate + CO2 (R00014, EC 1.2.4.1). Catalysed by pyruvate dehydrogenase E1 component: aceE (QDY63_03635), aceE (QDY63_12100), mdeB (QDY63_14135).
2) 2-(alpha-Hydroxyethyl)thiamine diphosphate + Enzyme N6-(lipoyl)lysine <=> [Dihydrolipoyllysine-residue acetyltransferase] S-acetyldihydrolipoyllysine + Thiamin diphosphate (R03270, EC 1.2.4.1). Catalysed by pyruvate dehydrogenase E1 component: aceE, mdeB.
3) [Dihydrolipoyllysine-residue acetyltransferase] S-acetyldihydrolipoyllysine <=> Acetyl-CoA + Enzyme N6-(dihydrolipoyl)lysine. Acetyl-CoA + Enzyme N6-(dihydrolipoyl)lysine <=> CoA + [Dihydrolipoyllysine-residue acetyltransferase] S-acetyldihydrolipoyllysine (R02569, EC 2.3.1.12). Catalysed by pyruvate dehydrogenase E2 component (dihydrolipoyllysine-residue acetyltransferase): aceF (QDY63_03630).
  Alternative to steps 1-3: Pyruvate => Acetyl-CoA. Pyruvate + CoA + NAD+ <=> Acetyl-CoA + CO2 + NADH + H+ (R00209, EC 1.2.1.104). Catalysed by pyruvate dehydrogenase E1 component: aceE, mdeB; dihydrolipoyl dehydrogenase: lpdA (QDY63_09500), lpdA (QDY63_12585); pyruvate dehydrogenase E2 component (dihydrolipoyllysine-residue acetyltransferase): aceF.
4) Enzyme N6-(dihydrolipoyl)lysine <=> Enzyme N6-(lipoyl)lysine. Enzyme N6-(dihydrolipoyl)lysine + NAD+ <=> Enzyme N6-(lipoyl)lysine + NADH + H+ (R07618, EC 1.8.1.4). Catalysed by dihydrolipoyl dehydrogenase: lpdA.

## Reaction sequence 2 (genes listed for only part of it)
1) Phosphoenolpyruvate => Oxaloacetate. Orthophosphate + Oxaloacetate <=> H2O + Phosphoenolpyruvate + CO2 (R00345, EC 4.1.1.31). Catalysed by phosphoenolpyruvate carboxylase: ppc (QDY63_07060).
2) Oxaloacetate <=> (S)-Malate. Reaction R00343. No gene is listed for this step.
3) (S)-Malate <=> Pyruvate + CO2. (S)-Malate + NADP+ <=> Pyruvate + CO2 + NADPH + H+ (R00216, EC 1.1.1.40). Catalysed by malate dehydrogenase (oxaloacetate-decarboxylating)(NADP+): QDY63_03355.
4) Pyruvate <=> Phosphoenolpyruvate. Reaction R00206. No gene is listed for this step.

## Further reactions
  Acetyl-CoA <=> Acetyl phosphate. Acetyl-CoA + Orthophosphate <=> CoA + Acetyl phosphate (R00230, EC 2.3.1.8). Catalysed by phosphate acetyltransferase: pta (QDY63_05915).
  Pyruvate <=> Phosphoenolpyruvate. ATP + Pyruvate + H2O <=> AMP + Phosphoenolpyruvate + Orthophosphate (R00199, EC 2.7.9.2). Catalysed by pyruvate, water dikinase: ppsA (QDY63_21125).
  Phosphoenolpyruvate => Pyruvate. ATP + Pyruvate <=> ADP + Phosphoenolpyruvate (R00200, EC 2.7.1.40). Catalysed by pyruvate kinase: pyk (QDY63_09375), pyk (QDY63_22975).
  Acetate <=> Acetyl adenylate. ATP + Acetate <=> Diphosphate + Acetyl adenylate (R00316, EC 6.2.1.1). Catalysed by acetyl-CoA synthetase: acs (QDY63_05260), QDY63_15255, acs (QDY63_21975).
  Acetyl adenylate <=> Acetyl-CoA. Acetyl adenylate + CoA <=> AMP + Acetyl-CoA (R00236, EC 6.2.1.1). Catalysed by acetyl-CoA synthetase: acs, QDY63_15255.
  Acetyl-CoA => Acetoacetyl-CoA. 2 Acetyl-CoA <=> CoA + Acetoacetyl-CoA (R00238, EC 2.3.1.9). Catalysed by acetyl-CoA C-acetyltransferase: QDY63_04600, QDY63_12400, QDY63_13455, QDY63_15265, QDY63_21385.
  Acetyl-CoA => (S)-Malate. (S)-Malate + CoA <=> Acetyl-CoA + H2O + Glyoxylate (R00472, EC 2.3.3.9). Catalysed by malate synthase: QDY63_27455.
  Pyruvate => Oxaloacetate. ATP + Pyruvate + HCO3- <=> ADP + Orthophosphate + Oxaloacetate (R00344, EC 6.4.1.1). Catalysed by pyruvate carboxylase subunit A: QDY63_00615; pyruvate carboxylase subunit B: oadA (QDY63_00610).
  Acetate <=> Acetyl-CoA. Succinyl-CoA + Acetate <=> Acetyl-CoA + Succinate (R10343, EC 2.8.3.18). Catalysed by succinyl-CoA:acetate CoA-transferase: QDY63_01905.
  Acetyl-CoA => Malonyl-CoA. ATP + Acetyl-CoA + HCO3- <=> ADP + Orthophosphate + Malonyl-CoA (R00742, EC 6.4.1.2). Catalysed by acetyl-CoA carboxylase, biotin carboxylase subunit: accC (QDY63_04405); acetyl-CoA carboxylase carboxyl transferase subunit alpha: QDY63_07295; acetyl-CoA carboxylase carboxyl transferase subunit beta: accD (QDY63_10475); acetyl-CoA carboxylase biotin carboxyl carrier protein: accB (QDY63_04410).
  Acetyl-CoA => alpha-Isopropylmalate. alpha-Isopropylmalate + CoA <=> Acetyl-CoA + 3-Methyl-2-oxobutanoic acid + H2O (R01213, EC 2.3.3.13). Catalysed by 2-isopropylmalate synthase: leuA (QDY63_06665).
  (R)-Lactate => Pyruvate. (R)-Lactate + Acceptor <=> Pyruvate + Reduced acceptor (R00297, EC 1.1.99.6). Catalysed by D-lactate dehydrogenase: QDY63_05075.
  (R)-Lactate <=> Pyruvate. (R)-Lactate + NAD+ <=> Pyruvate + NADH + H+ (R00704, EC 1.1.1.28). Catalysed by D-lactate dehydrogenase: QDY63_21675.
  Oxaloacetate <=> Phosphoenolpyruvate. ATP + Oxaloacetate <=> ADP + Phosphoenolpyruvate + CO2 (R00341, EC 4.1.1.49). Catalysed by phosphoenolpyruvate carboxykinase (ATP): QDY63_02610.
  Phosphoenolpyruvate => Pyruvate. Nucleoside triphosphate + Pyruvate <=> NDP + Phosphoenolpyruvate (R02320, EC 2.7.1.40). Catalysed by pyruvate kinase: pyk.
  (S)-Malate <=> Fumarate. (S)-Malate <=> Fumarate + H2O (R01082, EC 4.2.1.2). Catalysed by fumarate hydratase, class I: QDY63_22990; fumarate hydratase, class II: QDY63_20065, QDY63_24695.
  (S)-Malate <=> Oxaloacetate. (S)-Malate + FAD <=> Oxaloacetate + FADH2 (R01257, EC 1.1.5.4). Catalysed by malate dehydrogenase (quinone): mqo (QDY63_09945), mqo (QDY63_24550).
  (S)-Lactate => Pyruvate. (S)-Lactate + 2 Ferricytochrome c <=> Pyruvate + 2 Ferrocytochrome c + 2 H+ (R00196, EC 1.1.2.3). Catalysed by L-lactate dehydrogenase (cytochrome): lldD (QDY63_22595).
  Ethanol <=> Acetaldehyde. Ethanol + NADP+ <=> Acetaldehyde + NADPH + H+ (R00746, EC 1.1.1.2). Catalysed by alcohol dehydrogenase (NADP+): QDY63_21475.
  Acetaldehyde <=> Acetate. Acetaldehyde + NAD+ + H2O <=> Acetate + NADH + H+ (R00710, EC 1.2.1.3). Catalysed by aldehyde dehydrogenase (NAD+): QDY63_15590, QDY63_19140.
  Acetaldehyde <=> Acetate. Acetaldehyde + NADP+ + H2O <=> Acetate + NADPH + H+ (R00711, EC 1.2.1.-). Catalysed by aldehyde dehydrogenase: QDY63_18800, QDY63_26010.
  Ethanol <=> Acetaldehyde. Ethanol + NAD+ <=> Acetaldehyde + NADH + H+ (R00754, EC 1.1.1.1). Catalysed by S-(hydroxymethyl)glutathione dehydrogenase / alcohol dehydrogenase: QDY63_07335; alcohol dehydrogenase: yiaY (QDY63_07880).
  (R)-S-Lactoylglutathione => (R)-Lactate. (R)-S-Lactoylglutathione + H2O <=> Glutathione + (R)-Lactate (R01736, EC 3.1.2.6). Catalysed by hydroxyacylglutathione hydrolase: gloB (QDY63_16610), QDY63_24455.
  Methylglyoxal => Pyruvate. Methylglyoxal + NAD+ + H2O <=> Pyruvate + NADH + H+ (R00203, EC 1.2.1.22). Catalysed by lactaldehyde dehydrogenase / glycolaldehyde dehydrogenase: aldA (QDY63_16875).
  (S)-Lactaldehyde => (S)-Lactate. (S)-Lactaldehyde + NAD+ + H2O <=> (S)-Lactate + NADH + H+ (R01446, EC 1.2.1.22). Catalysed by lactaldehyde dehydrogenase / glycolaldehyde dehydrogenase: aldA.
  (R)-S-Lactoylglutathione <=> Methylglyoxal. (R)-S-Lactoylglutathione <=> Glutathione + Methylglyoxal (R02530, EC 4.4.1.5). Catalysed by lactoylglutathione lyase: gloA (QDY63_14905).
  Ethanol <=> Acetaldehyde. Ethanol + 2 Ferricytochrome c <=> 2 Ferrocytochrome c + Acetaldehyde + 2 H+ (R05198, EC 1.1.2.8). Catalysed by alcohol dehydrogenase (cytochrome c): exaA (QDY63_18820).

## Other genes on the map
  QDY63_24275: D-glycerate dehydrogenase [K00090; EC 1.1.1.79, 1.1.1.81, 1.1.1.215]
  QDY63_28450: fumarylacetoacetate hydrolase family protein [K29029; EC 5.3.2.2]

This pathway is Pyruvate metabolism - Pseudomonas brenneri.
KEGG pathway pbre00620
Class: Metabolism > Carbohydrate metabolism

## Modules complete in this genome
  Pyruvate oxidation, pyruvate => acetyl-CoA (M00307)
